# Nutrient uptake > nitrogen assimilation > nitrate assimilation > nitrite reductase

Organism: Prasinoderma coloniale
Source: MapMan bin assignment (PLAZA 5.0)

Genes assigned to this bin (2):
- PRCOL_00002965
- PRCOL_00004550

Identifier: 25.1.3.2
Parent bin: Nutrient uptake > nitrogen assimilation > nitrate assimilation
